Lipoic acid metabolism - Micromonospora cathayae
KEGG pathway mcay00785
Organism: Micromonospora cathayae (Prokaryotes > Bacteria > Actinomycetota > Micromonospora)
The steps and any description are KEGG's general ones. This genome's genes are matched to them by orthology.
Only part of this genome's gene assignments is listed here.
Class: Metabolism > Metabolism of cofactors and vitamins

[Lipoic acid biosynthesis, plants and bacteria, octanoyl-ACP => dihydrolipoyl-E2/H (module M00881, complete in this genome)]
(1) Octanoyl-[acp] => [Lipoyl-carrier protein E2]-N6-octanoyl-L-lysine. Octanoyl-[acp] + Lipoyl-carrier protein E2 <=> [Lipoyl-carrier protein E2]-N6-octanoyl-L-lysine + Acyl-carrier protein (R12427, EC 2.3.1.181). Catalysed by lipoyl(octanoyl) transferase: lipB (PVK37_29195).
(2) [Lipoyl-carrier protein E2]-N6-octanoyl-L-lysine => Enzyme N6-(dihydrolipoyl)lysine. [Lipoyl-carrier protein E2]-N6-octanoyl-L-lysine + [Fe-S] cluster scaffold protein carrying a [4Fe-4S]2+ cluster + 2 S-Adenosyl-L-methionine + 2 Reduced [2Fe-2S] ferredoxin + 8 H+ <=> Enzyme N6-(dihydrolipoyl)lysine + [Fe-S] cluster scaffold protein + 2 Hydrogen sulfide + 4 Fe2+ + 2 L-Methionine + 2 5'-Deoxyadenosine + 2 Oxidized [2Fe-2S] ferredoxin (R12423, EC 2.8.1.8). Catalysed by lipoyl synthase: lipA (PVK37_29205).
(3) From the substrate of step 1: Octanoyl-[acp] => [Glycine cleavage system H]-N6-octanoyl-L-lysine. Octanoyl-[acp] + Glycine cleavage system H <=> [Glycine cleavage system H]-N6-octanoyl-L-lysine + Acyl-carrier protein (R12428, EC 2.3.1.181). Catalysed by lipoyl(octanoyl) transferase: lipB.
(4) [Glycine cleavage system H]-N6-octanoyl-L-lysine => Dihydrolipoylprotein. [Glycine cleavage system H]-N6-octanoyl-L-lysine + [Fe-S] cluster scaffold protein carrying a [4Fe-4S]2+ cluster + 2 S-Adenosyl-L-methionine + 2 Reduced [2Fe-2S] ferredoxin + 8 H+ <=> Dihydrolipoylprotein + [Fe-S] cluster scaffold protein + 2 Hydrogen sulfide + 4 Fe2+ + 2 L-Methionine + 2 5'-Deoxyadenosine + 2 Oxidized [2Fe-2S] ferredoxin (R12424, EC 2.8.1.8). Catalysed by lipoyl synthase: lipA.

[Glycine cleavage system (module M00621, complete in this genome)]
(1) Glycine + Lipoylprotein <=> [Protein]-S8-aminomethyldihydrolipoyllysine + CO2 (R03425, EC 1.4.4.2). Catalysed by glycine cleavage system P protein (glycine dehydrogenase): gcvP (PVK37_22240).
(2) [Protein]-S8-aminomethyldihydrolipoyllysine + Tetrahydrofolate <=> Dihydrolipoylprotein + 5,10-Methylenetetrahydrofolate + Ammonia (R04125, EC 2.1.2.10). Catalysed by glycine cleavage system T protein (aminomethyltransferase): gcvT (PVK37_29135).
(3) Dihydrolipoylprotein <=> Lipoylprotein. Dihydrolipoylprotein + NAD+ <=> Lipoylprotein + NADH + H+ (R03815, EC 1.8.1.4). Catalysed by dihydrolipoyl dehydrogenase: lpdA (PVK37_29155).
(4) From the substrate of step 2: Glycine + Tetrahydrofolate => Ammonia + 5,10-Methylenetetrahydrofolate. Glycine + Tetrahydrofolate + NAD+ <=> 5,10-Methylenetetrahydrofolate + Ammonia + CO2 + NADH + H+ (R01221, EC 1.4.1.27). Catalysed by glycine cleavage system P protein (glycine dehydrogenase): gcvP; dihydrolipoyl dehydrogenase: lpdA; glycine cleavage system T protein (aminomethyltransferase): gcvT; glycine cleavage system H protein: gcvH (PVK37_22285).

[Further reactions]
- [Dihydrolipoyllysine-residue acetyltransferase] S-acetyldihydrolipoyllysine => Acetyl-CoA + Enzyme N6-(dihydrolipoyl)lysine. Acetyl-CoA + Enzyme N6-(dihydrolipoyl)lysine <=> CoA + [Dihydrolipoyllysine-residue acetyltransferase] S-acetyldihydrolipoyllysine (R02569, EC 2.3.1.12). Catalysed by pyruvate dehydrogenase E2 component (dihydrolipoyllysine-residue acetyltransferase): sucB (PVK37_29160).
- Enzyme N6-(dihydrolipoyl)lysine <=> Enzyme N6-(lipoyl)lysine. Enzyme N6-(dihydrolipoyl)lysine + NAD+ <=> Enzyme N6-(lipoyl)lysine + NADH + H+ (R07618, EC 1.8.1.4). Catalysed by dihydrolipoyl dehydrogenase: lpdA.
- Links Enzyme N6-(dihydrolipoyl)lysine + 2-Methylpropanoyl-CoA and [Dihydrolipoyllysine-residue (2-methylpropanoyl)transferase] S-(2-methylpropanoyl)dihydrolipoyllysine. 2-Methylpropanoyl-CoA + Enzyme N6-(dihydrolipoyl)lysine <=> CoA + [Dihydrolipoyllysine-residue (2-methylpropanoyl)transferase] S-(2-methylpropanoyl)dihydrolipoyllysine (R02662, EC 2.3.1.168). Catalysed by 2-oxoisovalerate dehydrogenase E2 component (dihydrolipoyl transacylase): PVK37_21470.
- Links Enzyme N6-(dihydrolipoyl)lysine + (S)-2-Methylbutanoyl-CoA and [Dihydrolipoyllysine-residue (2-methylpropanoyl)transferase] S-(2-methylbutanoyl)dihydrolipoyllysine. (S)-2-Methylbutanoyl-CoA + Enzyme N6-(dihydrolipoyl)lysine <=> CoA + [Dihydrolipoyllysine-residue (2-methylpropanoyl)transferase] S-(2-methylbutanoyl)dihydrolipoyllysine (R03174, EC 2.3.1.168). Catalysed by 2-oxoisovalerate dehydrogenase E2 component (dihydrolipoyl transacylase): PVK37_21470.
- Links Enzyme N6-(dihydrolipoyl)lysine + 3-Methylbutanoyl-CoA and [Dihydrolipoyllysine-residue (2-methylpropanoyl)transferase] S-(3-methylbutanoyl)dihydrolipoyllysine. 3-Methylbutanoyl-CoA + Enzyme N6-(dihydrolipoyl)lysine <=> CoA + [Dihydrolipoyllysine-residue (2-methylpropanoyl)transferase] S-(3-methylbutanoyl)dihydrolipoyllysine (R04097, EC 2.3.1.168). Catalysed by 2-oxoisovalerate dehydrogenase E2 component (dihydrolipoyl transacylase): PVK37_21470.
- Links Thiamin diphosphate + 3-Methyl-2-oxobutanoic acid and 2-Methyl-1-hydroxypropyl-ThPP. 3-Methyl-2-oxobutanoic acid + Thiamin diphosphate <=> 2-Methyl-1-hydroxypropyl-ThPP + CO2 (R07599, EC 1.2.4.4). Catalysed by 2-oxoisovalerate dehydrogenase E1 component subunit alpha: pdhA (PVK37_06790), pdhA (PVK37_21460).
- Links 2-Methyl-1-hydroxypropyl-ThPP + Enzyme N6-(lipoyl)lysine and Thiamin diphosphate + [Dihydrolipoyllysine-residue (2-methylpropanoyl)transferase] S-(2-methylpropanoyl)dihydrolipoyllysine. 2-Methyl-1-hydroxypropyl-ThPP + Enzyme N6-(lipoyl)lysine <=> [Dihydrolipoyllysine-residue (2-methylpropanoyl)transferase] S-(2-methylpropanoyl)dihydrolipoyllysine + Thiamin diphosphate (R07600, EC 1.2.4.4). Catalysed by 2-oxoisovalerate dehydrogenase E1 component subunit alpha: pdhA.
- Links Thiamin diphosphate + 4-Methyl-2-oxopentanoate and 3-Methyl-1-hydroxybutyl-ThPP. 4-Methyl-2-oxopentanoate + Thiamin diphosphate <=> 3-Methyl-1-hydroxybutyl-ThPP + CO2 (R07601, EC 1.2.4.4). Catalysed by 2-oxoisovalerate dehydrogenase E1 component subunit alpha: pdhA.
- Links 3-Methyl-1-hydroxybutyl-ThPP + Enzyme N6-(lipoyl)lysine and Thiamin diphosphate + [Dihydrolipoyllysine-residue (2-methylpropanoyl)transferase] S-(3-methylbutanoyl)dihydrolipoyllysine. 3-Methyl-1-hydroxybutyl-ThPP + Enzyme N6-(lipoyl)lysine <=> [Dihydrolipoyllysine-residue (2-methylpropanoyl)transferase] S-(3-methylbutanoyl)dihydrolipoyllysine + Thiamin diphosphate (R07602, EC 1.2.4.4). Catalysed by 2-oxoisovalerate dehydrogenase E1 component subunit alpha: pdhA.
- Links Thiamin diphosphate + (S)-3-Methyl-2-oxopentanoic acid and 2-Methyl-1-hydroxybutyl-ThPP. (S)-3-Methyl-2-oxopentanoic acid + Thiamin diphosphate <=> 2-Methyl-1-hydroxybutyl-ThPP + CO2 (R07603, EC 1.2.4.4). Catalysed by 2-oxoisovalerate dehydrogenase E1 component subunit alpha: pdhA.
- Links 2-Methyl-1-hydroxybutyl-ThPP + Enzyme N6-(lipoyl)lysine and Thiamin diphosphate + [Dihydrolipoyllysine-residue (2-methylpropanoyl)transferase] S-(2-methylbutanoyl)dihydrolipoyllysine. 2-Methyl-1-hydroxybutyl-ThPP + Enzyme N6-(lipoyl)lysine <=> [Dihydrolipoyllysine-residue (2-methylpropanoyl)transferase] S-(2-methylbutanoyl)dihydrolipoyllysine + Thiamin diphosphate (R07604, EC 1.2.4.4). Catalysed by 2-oxoisovalerate dehydrogenase E1 component subunit alpha: pdhA.

[Modules complete in this genome]
- Glycine cleavage system (M00621)
- Lipoic acid biosynthesis, plants and bacteria, octanoyl-ACP => dihydrolipoyl-E2/H (M00881)
